Pathway: Bacterial chemotaxis - Neokomagataea tanensis
KEGG pathway ntn02030
Organism: Neokomagataea tanensis (Prokaryotes > Bacteria > Alphaproteobacteria > Neokomagataea)
Genes are placed on KEGG's reference pathway by orthology. The organism may not use every step.
Class: Cellular Processes > Cell motility

Interactions and regulation (reference wiring, genes placed by orthology):
- Key: -> activation, -| inhibition, => induced expression, =| repressed expression, --- binding, -+- dissociation, ..> indirect effect, -/- lost interaction, ... state change.
- D5366_07610 [cheA] -> D5366_07605 [cheY]/D5366_07620 [cheY]; D5366_08855 [cheBR] (phosphorylation)
- D5366_08855 [cheBR] -> D5366_02580 [mcp] group (D5366_02580 [mcp], D5366_05665 [mcp], D5366_05680 [mcp], D5366_01200 [mcp]) (demethylation, inhibition)
- D5366_02580 [mcp] group -> the complex of D5366_07615 [cheW] + D5366_07610 [cheA]
- D5366_07605 [cheY]/D5366_07620 [cheY] ..> the complex of fliN + fliM + D5366_03970 [fliG]
- the complex of fliN + fliM + D5366_03970 [fliG] ..> the complex of motA + D5366_00655 [motB]/D5366_00815 [motB]
- D5366_05670 [cheR]/D5366_08855 [cheBR] -> D5366_02580 [mcp] group (methylation, inhibition)
- fliN -| D5366_07605 [cheY]/D5366_07620 [cheY] (dephosphorylation)

Genes:
- D5366_02580: HAMP domain-containing protein [K03406]
- D5366_05665: hypothetical protein [K03406]
- D5366_05680: methyl-accepting chemotaxis protein [K03406]
- D5366_01200: methyl-accepting chemotaxis protein [K03406]
- D5366_07610: chemotaxis protein CheA [K03407; EC 2.7.13.3]
- D5366_07615: chemotaxis protein CheW [K03408]
- D5366_07605: response regulator [K03413]
- D5366_07620: response regulator [K03413]
- D5366_08855: chemotaxis protein [K13924; EC 2.1.1.80, 3.1.1.61]
- D5366_05670: protein-glutamate O-methyltransferase CheR [K00575; EC 2.1.1.80]
- D5366_03970: flagellar motor switch protein FliG [K02410]
- fliM (D5366_06210): flagellar motor switch protein FliM [K02416]
- fliN (D5366_03960): flagellar motor switch protein FliN [K02417]
- motA (D5366_00650): flagellar motor stator protein MotA [K02556]
- D5366_00655: chemotaxis protein MotB [K02557]
- D5366_00815: peptidoglycan -binding protein [K02557]
